Aradu.0K64L targets (part 4 of 4)
Arachis duranensis, PlantRegMap

Method: promoter scan with the factor's binding motif, no further support

Genes with the motif in their promoter, continued:
Aradu.R8MP8, Aradu.R8R5N, Aradu.R8T0J, Aradu.R92J4, Aradu.R932D, Aradu.R93S8, Aradu.R990Z, Aradu.R9BU7, Aradu.R9EDT, Aradu.R9F07, Aradu.R9ICM, Aradu.R9JEZ, Aradu.R9LRR, Aradu.R9NWV, Aradu.R9PBM, Aradu.R9QYW, Aradu.R9TCK, Aradu.R9TKV, Aradu.R9UNN, Aradu.R9XJF, Aradu.R9XZF, Aradu.RA03Y, Aradu.RA1LP, Aradu.RA7IM, Aradu.RAN2T,
Aradu.RAS9Y, Aradu.RB04H, Aradu.RB0NE, Aradu.RB4NT, Aradu.RB60U, Aradu.RB7BN, Aradu.RBD4B, Aradu.RBF27, Aradu.RBT52, Aradu.RBU21, Aradu.RC5BB, Aradu.RC9DQ, Aradu.RC9UC, Aradu.RCQ63, Aradu.RCT4K, Aradu.RD1EJ, Aradu.RE0WE, Aradu.RE25L, Aradu.RE718, Aradu.REH5K, Aradu.REJ9M, Aradu.RER3E, Aradu.RF4C4, Aradu.RF6XK, Aradu.RF92Q,
Aradu.RFN6Q, Aradu.RFQ9Z, Aradu.RFT1Y, Aradu.RG31X, Aradu.RG76L, Aradu.RG7TU, Aradu.RG8ZZ, Aradu.RH70A, Aradu.RH9X1, Aradu.RHE82, Aradu.RHK5G, Aradu.RHR30, Aradu.RI35R, Aradu.RI96J, Aradu.RIL48, Aradu.RIP3X, Aradu.RIQ72, Aradu.RJ7I9, Aradu.RJH1L, Aradu.RL5MT, Aradu.RLV26, Aradu.RM1RY, Aradu.RM7LR, Aradu.RN1V3, Aradu.RN3WX,
Aradu.RN508, Aradu.RN6Q1, Aradu.RND34, Aradu.RND4W, Aradu.RPN4J, Aradu.RPQ55, Aradu.RQ464, Aradu.RQ9FQ, Aradu.RQQ11, Aradu.RR1FI, Aradu.RRS74, Aradu.RRT20, Aradu.RS313, Aradu.RS5KC, Aradu.RS75T, Aradu.RS99Q, Aradu.RSF6Z, Aradu.RSI8W, Aradu.RT4UG, Aradu.RTT3P, Aradu.RU8HS, Aradu.RUG4Z, Aradu.RUK3P, Aradu.RV457, Aradu.RV5FT,
Aradu.RV62R, Aradu.RV9UM, Aradu.RVU0N, Aradu.RW3FA, Aradu.RW4EK, Aradu.RW6A6, Aradu.RWS53, Aradu.RWZ7G, Aradu.RXD6L, Aradu.RY2KR, Aradu.RY73H, Aradu.RYD0R, Aradu.RYE34, Aradu.RZ05D, Aradu.RZ0Q2, Aradu.RZ6Q3, Aradu.RZ9Z0, Aradu.RZL74, Aradu.RZL7M, Aradu.RZM1H, Aradu.RZN85, Aradu.S0307, Aradu.S03T5, Aradu.S09PD, Aradu.S0HI3,
Aradu.S0JY2, Aradu.S0KU9, Aradu.S0LHQ, Aradu.S0P0R, Aradu.S0QPS, Aradu.S0UFC, Aradu.S0VR2, Aradu.S0YMC, Aradu.S12EL, Aradu.S14MB, Aradu.S168N, Aradu.S1CBE, Aradu.S1DYP, Aradu.S1HRU, Aradu.S1IG7, Aradu.S1K9U, Aradu.S1PQP, Aradu.S1UIQ, Aradu.S1WYN, Aradu.S1ZNM, Aradu.S2612, Aradu.S2DB4, Aradu.S2FKH, Aradu.S2GKW, Aradu.S2KDZ,
Aradu.S2RCR, Aradu.S342L, Aradu.S37LQ, Aradu.S39IQ, Aradu.S3B69, Aradu.S3JVB, Aradu.S3UJF, Aradu.S3YJN, Aradu.S4246, Aradu.S42WS, Aradu.S47FK, Aradu.S4DGV, Aradu.S4DU9, Aradu.S4DUV, Aradu.S4I37, Aradu.S4IQW, Aradu.S4MU1, Aradu.S4V52, Aradu.S4XSK, Aradu.S54Q9, Aradu.S59W5, Aradu.S5C1E, Aradu.S5DK0, Aradu.S5EAJ, Aradu.S5JZI,
Aradu.S5KRH, Aradu.S5PR2, Aradu.S5T1J, Aradu.S5TLX, Aradu.S5UQ2, Aradu.S5W17, Aradu.S5XS2, Aradu.S5ZUF, Aradu.S6195, Aradu.S6ATU, Aradu.S6IK1, Aradu.S6LVZ, Aradu.S6THN, Aradu.S6V36, Aradu.S738B, Aradu.S7CEF, Aradu.S7FXD, Aradu.S7GME, Aradu.S7VWG, Aradu.S7WZG, Aradu.S7Z97, Aradu.S8151, Aradu.S821T, Aradu.S8680, Aradu.S8EBU,
Aradu.S8N9R, Aradu.S8NWI, Aradu.S8QW4, Aradu.S8SMF, Aradu.S8UGC, Aradu.S8Y3J, Aradu.S95ZZ, Aradu.S9HVX, Aradu.S9LIL, Aradu.S9MMK, Aradu.S9NLD, Aradu.S9QGV, Aradu.S9TH6, Aradu.S9VTT, Aradu.SA1Z1, Aradu.SA27C, Aradu.SA2NE, Aradu.SA3GU, Aradu.SA883, Aradu.SAM0J, Aradu.SAY33, Aradu.SB00U, Aradu.SB7MQ, Aradu.SBS1U, Aradu.SD4RL,
Aradu.SD51U, Aradu.SD69N, Aradu.SDD9E, Aradu.SDQ6B, Aradu.SE4HS, Aradu.SE8E9, Aradu.SEH6L, Aradu.SF8G0, Aradu.SFF9P, Aradu.SG4XA, Aradu.SG50D, Aradu.SG6FQ, Aradu.SGK85, Aradu.SGN54, Aradu.SGU0V, Aradu.SH1N1, Aradu.SH3UZ, Aradu.SH8LP, Aradu.SI0S1, Aradu.SI8I0, Aradu.SIH82, Aradu.SIR9R, Aradu.SJ441, Aradu.SJ7I8, Aradu.SJ9ZG,
Aradu.SJK47, Aradu.SJT4X, Aradu.SJX08, Aradu.SL08I, Aradu.SL14E, Aradu.SL7YW, Aradu.SL9AV, Aradu.SLF87, Aradu.SLM5J, Aradu.SLU9L, Aradu.SLW8Z, Aradu.SM8C1, Aradu.SM8CD, Aradu.SMR94, Aradu.SMZ9F, Aradu.SN12S, Aradu.SN3II, Aradu.SNN00, Aradu.SP99D, Aradu.SPS2P, Aradu.SR14M, Aradu.SR2IB, Aradu.SR7CN, Aradu.SR8AZ, Aradu.SR9J7,
Aradu.SRM2L, Aradu.SRT4E, Aradu.SS4HP, Aradu.SS6EF, Aradu.SS76M, Aradu.SSI7D, Aradu.SSN7P, Aradu.SSV2N, Aradu.ST21A, Aradu.ST3KE, Aradu.ST3ZN, Aradu.ST5ZJ, Aradu.STD7T, Aradu.STY27, Aradu.SU3ZV, Aradu.SU4AL, Aradu.SU8VS, Aradu.SUA2H, Aradu.SW1CB, Aradu.SW5JR, Aradu.SW8TU, Aradu.SWU9P, Aradu.SX0Q7, Aradu.SX0SH, Aradu.SX168,
Aradu.SXL5T, Aradu.SY0M5, Aradu.SY1JY, Aradu.SY356, Aradu.SY7XF, Aradu.SYG8A, Aradu.SYP8J, Aradu.SYU88, Aradu.SZ97W, Aradu.SZL9Z, Aradu.T00FF, Aradu.T02SH, Aradu.T034F, Aradu.T06PM, Aradu.T081A, Aradu.T08NC, Aradu.T09Z3, Aradu.T0FDC, Aradu.T0H4B, Aradu.T0IJJ, Aradu.T0NTP, Aradu.T0P0N, Aradu.T0SVM, Aradu.T0V0F, Aradu.T0V7T,
Aradu.T0YTZ, Aradu.T0Z7E, Aradu.T1DCS, Aradu.T1J1B, Aradu.T1JCL, Aradu.T1NFP, Aradu.T1NUQ, Aradu.T24KC, Aradu.T2569, Aradu.T2AVN, Aradu.T2BI1, Aradu.T2T8X, Aradu.T2ULP, Aradu.T2X2K, Aradu.T2XD3, Aradu.T36F9, Aradu.T3H89, Aradu.T3MSJ, Aradu.T3NBU, Aradu.T3QX0, Aradu.T3S5X, Aradu.T3UVI, Aradu.T3V1Z, Aradu.T3Y7Z, Aradu.T4DK5,
Aradu.T4HI5, Aradu.T4VTL, Aradu.T4W22, Aradu.T4WFS, Aradu.T4XZ8, Aradu.T4YKC, Aradu.T4ZK9, Aradu.T52PW, Aradu.T5FFK, Aradu.T5P6I, Aradu.T5PBU, Aradu.T5PPZ, Aradu.T63XH, Aradu.T698T, Aradu.T6C91, Aradu.T6HPR, Aradu.T6IGM, Aradu.T6KM7, Aradu.T6NV2, Aradu.T6VPT, Aradu.T6XVB, Aradu.T6Y1P, Aradu.T6ZAW, Aradu.T7BAA, Aradu.T7BZN,
Aradu.T7CCI, Aradu.T7IHW, Aradu.T7M3D, Aradu.T7MKR, Aradu.T7N4Z, Aradu.T7NUG, Aradu.T7RQJ, Aradu.T7WLR, Aradu.T7YJG, Aradu.T80NG, Aradu.T82BG, Aradu.T82KB, Aradu.T8A18, Aradu.T8FAA, Aradu.T8H92, Aradu.T8I2T, Aradu.T8ILN, Aradu.T8IUY, Aradu.T8J0L, Aradu.T8J76, Aradu.T8M8U, Aradu.T8QK7, Aradu.T8X2H, Aradu.T9461, Aradu.T98VT,
Aradu.T991P, Aradu.T9DPY, Aradu.T9ESX, Aradu.T9JQ9, Aradu.T9KLM, Aradu.T9RZI, Aradu.T9UJ8, Aradu.T9UN0, Aradu.T9YMT, Aradu.TA18F, Aradu.TA25T, Aradu.TA6GR, Aradu.TB2PX, Aradu.TB5ZQ, Aradu.TB6GC, Aradu.TBG8R, Aradu.TBW39, Aradu.TC0KD, Aradu.TC1A2, Aradu.TC40J, Aradu.TC75Q, Aradu.TCG3R, Aradu.TD23D, Aradu.TD4S7, Aradu.TDR0L,
Aradu.TE0AP, Aradu.TE1FA, Aradu.TE25W, Aradu.TE2GG, Aradu.TEP21, Aradu.TF2WR, Aradu.TF3BS, Aradu.TF4CX, Aradu.TF5Y1, Aradu.TF9ZM, Aradu.TFK2R, Aradu.TG3N8, Aradu.TG7J0, Aradu.TG927, Aradu.TGL7C, Aradu.TH3YB, Aradu.TH5IF, Aradu.TH5KX, Aradu.TH8XP, Aradu.THX61, Aradu.THY46, Aradu.THY55, Aradu.TI0Z7, Aradu.TI3TH, Aradu.TI91L,
Aradu.TI9C9, Aradu.TIB36, Aradu.TIB8X, Aradu.TIE6F, Aradu.TJ0M8, Aradu.TJ1PR, Aradu.TJM09, Aradu.TJU8V, Aradu.TK9TC, Aradu.TKQ3V, Aradu.TL04A, Aradu.TL4BN, Aradu.TL5TI, Aradu.TL6Z3, Aradu.TL8H2, Aradu.TL8WL, Aradu.TL8ZR, Aradu.TL9IZ, Aradu.TLE1X, Aradu.TLI73, Aradu.TLR10, Aradu.TLR79, Aradu.TLX0Z, Aradu.TM8BS, Aradu.TMD8A,
Aradu.TML8X, Aradu.TN9DS, Aradu.TNI2G, Aradu.TNM6D, Aradu.TP255, Aradu.TP3KU, Aradu.TP4MY, Aradu.TP7EZ, Aradu.TP8FN, Aradu.TPI8X, Aradu.TPT08, Aradu.TPT3X, Aradu.TQ18D, Aradu.TQ27S, Aradu.TQ3RZ, Aradu.TQU1R, Aradu.TRF59, Aradu.TS6D2, Aradu.TSI1B, Aradu.TSK3V, Aradu.TST6W, Aradu.TSY93, Aradu.TT5YU, Aradu.TT9K8, Aradu.TTI87,
Aradu.TTL15, Aradu.TTL74, Aradu.TTU00, Aradu.TTW29, Aradu.TU38H, Aradu.TU39P, Aradu.TU9RX, Aradu.TUU3S, Aradu.TV20G, Aradu.TVC1J, Aradu.TVQ04, Aradu.TW4KP, Aradu.TW9EH, Aradu.TWB8D, Aradu.TWK59, Aradu.TWU0S, Aradu.TX1JS, Aradu.TY4XK, Aradu.TY7A4, Aradu.TYU1B, Aradu.TZ4CE, Aradu.TZ4JV, Aradu.TZ6F8, Aradu.U012P, Aradu.U01CD,
Aradu.U087J, Aradu.U08RL, Aradu.U0HC6, Aradu.U0IN9, Aradu.U0V69, Aradu.U13TY, Aradu.U17Z7, Aradu.U19BF, Aradu.U1ABL, Aradu.U1AHQ, Aradu.U1BN5, Aradu.U1CSK, Aradu.U1E35, Aradu.U1I3J, Aradu.U1NA9, Aradu.U1Q22, Aradu.U1ZNR, Aradu.U1ZS6, Aradu.U23UQ, Aradu.U260V, Aradu.U28FQ, Aradu.U2HCC, Aradu.U2TR3, Aradu.U2UEV, Aradu.U2YMJ,
Aradu.U302W, Aradu.U30JE, Aradu.U37VI, Aradu.U3ACN, Aradu.U3DIC, Aradu.U3GYE, Aradu.U3SNE, Aradu.U444C, Aradu.U45Z9, Aradu.U481X, Aradu.U4DGM, Aradu.U4EUM, Aradu.U4FA8, Aradu.U4FC5, Aradu.U4IDZ, Aradu.U5BKD, Aradu.U5CVT, Aradu.U5DG8, Aradu.U5IMJ, Aradu.U5JFT, Aradu.U5TFK, Aradu.U5UM6, Aradu.U5WQ0, Aradu.U5XP0, Aradu.U5XVR,
Aradu.U61TW, Aradu.U6F8I, Aradu.U6HMB, Aradu.U6PAT, Aradu.U6RXK, Aradu.U6UTS, Aradu.U6ZP1, Aradu.U74FD, Aradu.U75R0, Aradu.U78VM, Aradu.U7A5U, Aradu.U7D38, Aradu.U7TY3, Aradu.U7U98, Aradu.U7WPY, Aradu.U7XIV, Aradu.U7Z89, Aradu.U808N, Aradu.U82NL, Aradu.U8582, Aradu.U876F, Aradu.U8C21, Aradu.U8CR2, Aradu.U8FLG, Aradu.U8IBL,
Aradu.U8NM7, Aradu.U8Q11, Aradu.U8XTH, Aradu.U908I, Aradu.U974Q, Aradu.U97E0, Aradu.U987Q, Aradu.U9AJJ, Aradu.UA6N2, Aradu.UAL0U, Aradu.UB3Y0, Aradu.UB6EM, Aradu.UBN0Y, Aradu.UBY9D, Aradu.UC19M, Aradu.UC6E5, Aradu.UC9WV, Aradu.UCB9H, Aradu.UCI37, Aradu.UD1IS, Aradu.UD2Q8, Aradu.UD5FH, Aradu.UDK2M, Aradu.UE0ET, Aradu.UE0PI,
Aradu.UE1X3, Aradu.UE6Z2, Aradu.UEE29, Aradu.UEG36, Aradu.UEZ3J, Aradu.UF0BI, Aradu.UF650, Aradu.UF6GR, Aradu.UF8GX, Aradu.UFC3R, Aradu.UFI9S, Aradu.UFT75, Aradu.UG0RP, Aradu.UG8LB, Aradu.UGB2T, Aradu.UGD4H, Aradu.UGL1W, Aradu.UH14G, Aradu.UH20T, Aradu.UH3N5, Aradu.UHQ7N, Aradu.UHV3M, Aradu.UI4FN, Aradu.UI4QX, Aradu.UI667,
Aradu.UIA0J, Aradu.UIF60, Aradu.UIK33, Aradu.UIX1I, Aradu.UIY3A, Aradu.UJ3EB, Aradu.UJ4T4, Aradu.UJ57E, Aradu.UJ61F, Aradu.UJ86L, Aradu.UJ8BX, Aradu.UJF1P, Aradu.UK481, Aradu.UK58V, Aradu.UK7IL, Aradu.UKT13, Aradu.UL3GV, Aradu.UL4GI, Aradu.UL5KJ, Aradu.UM37Y, Aradu.UM9US, Aradu.UML62, Aradu.UMP1V, Aradu.UMP3Z, Aradu.UN7ZL,
Aradu.UP0YA, Aradu.UP32G, Aradu.UP3B2, Aradu.UP5VF, Aradu.UPE86, Aradu.UPF3X, Aradu.UPU3E, Aradu.UQ0NW, Aradu.UQ2CM, Aradu.UQ5FW, Aradu.UQA0R, Aradu.UQB7J, Aradu.UQN4K, Aradu.UQQ1M, Aradu.UR4Y0, Aradu.URN8W, Aradu.US50A, Aradu.US9YK, Aradu.USZ1B, Aradu.UTM6I, Aradu.UTN5Z, Aradu.UTT3P, Aradu.UU2H2, Aradu.UU33B, Aradu.UU910,
Aradu.UV33A, Aradu.UV85X, Aradu.UV8VI, Aradu.UVJ1U, Aradu.UVM2A, Aradu.UVP49, Aradu.UWB5V, Aradu.UWB88, Aradu.UWE50, Aradu.UWZ33, Aradu.UX1EH, Aradu.UX24G, Aradu.UX2LU, Aradu.UX53C, Aradu.UX5EF, Aradu.UX7L3, Aradu.UX959, Aradu.UX98P, Aradu.UXK5V, Aradu.UXN6T, Aradu.UY2MQ, Aradu.UY4VZ, Aradu.UY551, Aradu.UY652, Aradu.UYU6S,
Aradu.UZ1LE, Aradu.UZ754, Aradu.UZX8A, Aradu.V03DR, Aradu.V060T, Aradu.V0C7N, Aradu.V0EF8, Aradu.V0K81, Aradu.V0MLS, Aradu.V0PXB, Aradu.V0X8K, Aradu.V15EE, Aradu.V16UC, Aradu.V17TH, Aradu.V1AME, Aradu.V1J6M, Aradu.V1JJM, Aradu.V1K3S, Aradu.V1NXI, Aradu.V1PLQ, Aradu.V1SFU, Aradu.V1Y8P, Aradu.V1Z49, Aradu.V22RZ, Aradu.V27CG,
Aradu.V2846, Aradu.V2AUT, Aradu.V2EGI, Aradu.V2KKS, Aradu.V2T1V, Aradu.V2WS8, Aradu.V32T3, Aradu.V33RZ, Aradu.V37F6, Aradu.V39AV, Aradu.V3G92, Aradu.V3HC5, Aradu.V3I9N, Aradu.V3MUV, Aradu.V3Z4U, Aradu.V439N, Aradu.V449R, Aradu.V4ARJ, Aradu.V4AWT, Aradu.V4CWI, Aradu.V4EJV, Aradu.V4JPN, Aradu.V4RL0, Aradu.V4S8W, Aradu.V4TIA,
Aradu.V4U2I, Aradu.V4UMS, Aradu.V4VHC, Aradu.V4YC9, Aradu.V56CC, Aradu.V5FA3, Aradu.V5FRM, Aradu.V5K3W, Aradu.V5M8K, Aradu.V5NSB, Aradu.V5PAD, Aradu.V5XVE, Aradu.V63FE, Aradu.V63RJ, Aradu.V64KD, Aradu.V67TA, Aradu.V68II, Aradu.V69Z8, Aradu.V6AQA, Aradu.V6F99, Aradu.V6GIP, Aradu.V6P21, Aradu.V6TSU, Aradu.V6TZG, Aradu.V6U3V,
Aradu.V6VEV, Aradu.V71C6, Aradu.V72BH, Aradu.V74N3, Aradu.V78GZ, Aradu.V7BYP, Aradu.V7NZU, Aradu.V7PDA, Aradu.V7PE8, Aradu.V7TK8, Aradu.V86UT, Aradu.V874L, Aradu.V89FJ, Aradu.V8B24, Aradu.V8CG2, Aradu.V8EG4, Aradu.V8F3D, Aradu.V8GHA, Aradu.V8ITH, Aradu.V8J7V, Aradu.V8K6B, Aradu.V8U9Z, Aradu.V8WIK, Aradu.V8Y8F, Aradu.V912X,
Aradu.V93IK, Aradu.V94NN, Aradu.V9CTD, Aradu.V9D23, Aradu.V9DL7, Aradu.V9JW3, Aradu.V9RYQ, Aradu.V9V3G, Aradu.V9ZMC, Aradu.VA1B1, Aradu.VA5ME, Aradu.VA9CU, Aradu.VAC7G, Aradu.VAJ1Y, Aradu.VAN7B, Aradu.VAN9Z, Aradu.VAW7S, Aradu.VB3DF, Aradu.VB823, Aradu.VB99V, Aradu.VBE4X, Aradu.VBF9Q, Aradu.VBY1Y, Aradu.VCP2R, Aradu.VD5IM,
Aradu.VD7GZ, Aradu.VDI9P, Aradu.VDJ5E, Aradu.VE1T0, Aradu.VE8JS, Aradu.VEA9G, Aradu.VEE9W, Aradu.VEN2Y, Aradu.VF0WJ, Aradu.VF3QV, Aradu.VFI50, Aradu.VFW4W, Aradu.VG2Z7, Aradu.VG3TY, Aradu.VG9NW, Aradu.VGU9S, Aradu.VH05G, Aradu.VH19Q, Aradu.VHP9G, Aradu.VHQ7F, Aradu.VI1X4, Aradu.VI57J, Aradu.VI8FD, Aradu.VI8Q8, Aradu.VI96X,
Aradu.VIL8H, Aradu.VIP36, Aradu.VJ0SY, Aradu.VJ2JF, Aradu.VJQ99, Aradu.VK63J, Aradu.VK93Q, Aradu.VK9C2, Aradu.VKB5P, Aradu.VL06G, Aradu.VL23N, Aradu.VL3IZ, Aradu.VL5TC, Aradu.VLI97, Aradu.VLN7I, Aradu.VM1WJ, Aradu.VM730, Aradu.VM88U, Aradu.VMR7Q, Aradu.VN8X3, Aradu.VN8XT, Aradu.VP08J, Aradu.VP0KA, Aradu.VP7YH, Aradu.VP9KQ,
Aradu.VPD9Z, Aradu.VPM19, Aradu.VPR7N, Aradu.VPV29, Aradu.VQ4A8, Aradu.VQU6F, Aradu.VR1LX, Aradu.VRB6W, Aradu.VS15C, Aradu.VS24X, Aradu.VS3FH, Aradu.VS3UG, Aradu.VS638, Aradu.VSA8A, Aradu.VSR7R, Aradu.VST4N, Aradu.VSZ14, Aradu.VT0ML, Aradu.VT4VP, Aradu.VT50X, Aradu.VTB36, Aradu.VTE87, Aradu.VU660, Aradu.VU6C7, Aradu.VU9CQ,
Aradu.VV0H9, Aradu.VV18K, Aradu.VV430, Aradu.VV50B, Aradu.VV8NG, Aradu.VVK9N, Aradu.VVL06, Aradu.VW26U, Aradu.VW4T4, Aradu.VW4VQ, Aradu.VW4ZH, Aradu.VW5ZJ, Aradu.VW8XJ, Aradu.VW9JZ, Aradu.VWQ48, Aradu.VX30A, Aradu.VX595, Aradu.VXB34, Aradu.VXF2R, Aradu.VXG8Q, Aradu.VXK5T, Aradu.VXM30, Aradu.VXN4X, Aradu.VXU17, Aradu.VY2QG,
Aradu.VY56E, Aradu.VY5X0, Aradu.VY6JK, Aradu.VYL3S, Aradu.VZ1DU, Aradu.VZ497, Aradu.VZ9Z9, Aradu.W013I, Aradu.W05QX, Aradu.W06MF, Aradu.W0CCT, Aradu.W0GZN, Aradu.W0R38, Aradu.W0U1J, Aradu.W0VZ5, Aradu.W11AH, Aradu.W1519, Aradu.W19UD, Aradu.W1C7I, Aradu.W1CVG, Aradu.W1RA1, Aradu.W1YA8, Aradu.W20TC, Aradu.W225Y, Aradu.W23YF,
Aradu.W24J0, Aradu.W2A66, Aradu.W2C6R, Aradu.W2C81, Aradu.W2M1P, Aradu.W2SBV, Aradu.W2TUX, Aradu.W2W6E, Aradu.W32JH, Aradu.W33LT, Aradu.W3ATC, Aradu.W3BNI, Aradu.W3DJ8, Aradu.W3H15, Aradu.W3HZE, Aradu.W3KLG, Aradu.W3M4K, Aradu.W3VUI, Aradu.W3YFQ, Aradu.W3YJN, Aradu.W3ZYZ, Aradu.W4282, Aradu.W43LY, Aradu.W48TA, Aradu.W4C7I,
Aradu.W4CU5, Aradu.W4DDQ, Aradu.W4F5R, Aradu.W4H4I, Aradu.W4IDN, Aradu.W4N58, Aradu.W4PMX, Aradu.W4QFS, Aradu.W4RCV, Aradu.W4W1A, Aradu.W4X53, Aradu.W5BH1, Aradu.W5C9S, Aradu.W5GQC, Aradu.W5Y10, Aradu.W639R, Aradu.W63FK, Aradu.W67TR, Aradu.W67VC, Aradu.W6AG6, Aradu.W6JZF, Aradu.W6LXE, Aradu.W6S9Q, Aradu.W6X5V, Aradu.W705N,
Aradu.W72XI, Aradu.W77RM, Aradu.W7BBI, Aradu.W7BC3, Aradu.W7CVC, Aradu.W7D7X, Aradu.W7DU6, Aradu.W7F5C, Aradu.W7LE9, Aradu.W7M5M, Aradu.W7NE9, Aradu.W7Q6D, Aradu.W7VBU, Aradu.W801G, Aradu.W818I, Aradu.W82T2, Aradu.W8A1X, Aradu.W8J78, Aradu.W8L28, Aradu.W8MVJ, Aradu.W8T1W, Aradu.W8V2M, Aradu.W8Y13, Aradu.W8Y2J, Aradu.W9541,
Aradu.W9DC5, Aradu.W9IJK, Aradu.W9ILA, Aradu.W9JMR, Aradu.W9Q7M, Aradu.W9THW, Aradu.W9V2Q, Aradu.W9XJY, Aradu.WA0M6, Aradu.WA3AU, Aradu.WA79I, Aradu.WA7AN, Aradu.WAA1S, Aradu.WAR3T, Aradu.WB6QZ, Aradu.WBK0P, Aradu.WBM9H, Aradu.WBT61, Aradu.WC123, Aradu.WCE81, Aradu.WCR0P, Aradu.WD62V, Aradu.WD9Q5, Aradu.WDP0M, Aradu.WDX5A,
Aradu.WE8ED, Aradu.WE8JU, Aradu.WE986, Aradu.WE9GU, Aradu.WEF01, Aradu.WEJ8G, Aradu.WEK6M, Aradu.WF4KC, Aradu.WF5TT, Aradu.WF6VN, Aradu.WFR7G, Aradu.WG0I9, Aradu.WG1Q1, Aradu.WG73A, Aradu.WG7B0, Aradu.WG98W, Aradu.WGU71, Aradu.WGV3K, Aradu.WH5CT, Aradu.WH755, Aradu.WH8HR, Aradu.WHH4F, Aradu.WHK4C, Aradu.WHM45, Aradu.WHS6E,
Aradu.WHW2J, Aradu.WHY8S, Aradu.WI0UI, Aradu.WIC61, Aradu.WIC97, Aradu.WIG1R, Aradu.WIL61, Aradu.WIS65, Aradu.WJ45Z, Aradu.WJ5JK, Aradu.WJD7K, Aradu.WJE7I, Aradu.WK3DN, Aradu.WK4VE, Aradu.WK52B, Aradu.WK6DW, Aradu.WK6SH, Aradu.WL7ND, Aradu.WL7RN, Aradu.WLB92, Aradu.WLE0A, Aradu.WLS5Y, Aradu.WM0X2, Aradu.WM499, Aradu.WM9ZG,
Aradu.WMR3W, Aradu.WNQ8E, Aradu.WNV5J, Aradu.WP07M, Aradu.WP4BZ, Aradu.WP91H, Aradu.WPS4N, Aradu.WQ0V2, Aradu.WQ187, Aradu.WQ2BV, Aradu.WQ585, Aradu.WQY6T, Aradu.WR0QN, Aradu.WR94Q, Aradu.WRJ0G, Aradu.WRM1I, Aradu.WRP09, Aradu.WS35U, Aradu.WS3G6, Aradu.WS4QW, Aradu.WS766, Aradu.WSB0H, Aradu.WSD04, Aradu.WTB39, Aradu.WTG7W,
Aradu.WU5AJ, Aradu.WUZ9C, Aradu.WV5C5, Aradu.WV8XU, Aradu.WVF2I, Aradu.WVP33, Aradu.WVT9Y, Aradu.WW54U, Aradu.WW62C, Aradu.WWA28, Aradu.WWM41, Aradu.WWU9B, Aradu.WWY9R, Aradu.WX32R, Aradu.WX9EY, Aradu.WXU1F, Aradu.WY00D, Aradu.WY29Y, Aradu.WY2NX, Aradu.WYM52, Aradu.WYR1J, Aradu.WZ2NF, Aradu.WZ7DG, Aradu.WZD8V, Aradu.WZJ5H,
Aradu.WZL20, Aradu.WZX3J, Aradu.WZX7F, Aradu.X0122, Aradu.X022E, Aradu.X06N9, Aradu.X07AI, Aradu.X0ELM, Aradu.X0FA9, Aradu.X0G5N, Aradu.X0HMF, Aradu.X0HV8, Aradu.X0L98, Aradu.X0QRY, Aradu.X10AK, Aradu.X190D, Aradu.X1BBS, Aradu.X1DBP, Aradu.X1I68, Aradu.X1L7N, Aradu.X1LBW, Aradu.X1PX9, Aradu.X1RIB, Aradu.X1W4U, Aradu.X1XFA,
Aradu.X1YKA, Aradu.X22EB, Aradu.X23GX, Aradu.X24K9, Aradu.X290U, Aradu.X29RU, Aradu.X2DEV, Aradu.X2DSP, Aradu.X2F3E, Aradu.X2IP7, Aradu.X2S0H, Aradu.X31Y2, Aradu.X36Q4, Aradu.X37CM, Aradu.X37JH, Aradu.X3GYY, Aradu.X3HVV, Aradu.X43CB, Aradu.X44I3, Aradu.X4GPM, Aradu.X4GW8, Aradu.X4KHC, Aradu.X4M49, Aradu.X4N5C, Aradu.X4T4D,
Aradu.X4V0J, Aradu.X513P, Aradu.X51ME, Aradu.X5GZZ, Aradu.X5JF5, Aradu.X5MHE, Aradu.X5ND8, Aradu.X5QRL, Aradu.X5SR9, Aradu.X5UYX, Aradu.X5WFU, Aradu.X5YW7, Aradu.X66TP, Aradu.X685X, Aradu.X6AKD, Aradu.X6EP2, Aradu.X6GPL, Aradu.X6I2U, Aradu.X6KFI, Aradu.X6L5A, Aradu.X6P8N, Aradu.X6PCM, Aradu.X6QN1, Aradu.X6WWT, Aradu.X70GU,
Aradu.X70LE, Aradu.X7J20, Aradu.X7LBF, Aradu.X7LX2, Aradu.X7M6H, Aradu.X7PL8, Aradu.X7PMY, Aradu.X7QYA, Aradu.X7TZK, Aradu.X7WSQ, Aradu.X7WYU, Aradu.X7XR2, Aradu.X7Z8C, Aradu.X8BV5, Aradu.X8GSW, Aradu.X8UVW, Aradu.X92BA, Aradu.X98SB, Aradu.X9922, Aradu.X9ECX, Aradu.X9ETM, Aradu.X9JNN, Aradu.X9JT0, Aradu.X9N95, Aradu.X9SEL,
Aradu.XA005, Aradu.XA20N, Aradu.XA4Z5, Aradu.XA7IS, Aradu.XA7KS, Aradu.XAE56, Aradu.XAL5Y, Aradu.XAL7V, Aradu.XAQ21, Aradu.XAQ5U, Aradu.XAX6Y, Aradu.XB9RC, Aradu.XBG2F, Aradu.XBQ2A, Aradu.XBR45, Aradu.XBR9P, Aradu.XC0HA, Aradu.XC1WF, Aradu.XC54L, Aradu.XC950, Aradu.XD00E, Aradu.XD13B, Aradu.XD13N, Aradu.XD24Q, Aradu.XD6XT,
Aradu.XD88P, Aradu.XD8TX, Aradu.XDC1M, Aradu.XDK6H, Aradu.XE2QL, Aradu.XE68Z, Aradu.XEB03, Aradu.XEH1P, Aradu.XEJ1X, Aradu.XEX7M, Aradu.XG1KZ, Aradu.XG8K4, Aradu.XGA9X, Aradu.XGN4F, Aradu.XH8CM, Aradu.XHG9S, Aradu.XHT7Q, Aradu.XHV2S, Aradu.XI02L, Aradu.XI0YT, Aradu.XI1G8, Aradu.XI7P5, Aradu.XI84Q, Aradu.XI9XH, Aradu.XIE30,
Aradu.XIM1R, Aradu.XJ1LM, Aradu.XJ2K8, Aradu.XJ6TW, Aradu.XJB6T, Aradu.XJL2A, Aradu.XJS0D, Aradu.XJX4Z, Aradu.XK1ZX, Aradu.XK5QW, Aradu.XKW8P, Aradu.XLG3S, Aradu.XLL4A, Aradu.XLP63, Aradu.XM1M6, Aradu.XM24L, Aradu.XM2GR, Aradu.XM6E6, Aradu.XM71C, Aradu.XMS5F, Aradu.XMW6Q, Aradu.XMW8A, Aradu.XN3IU, Aradu.XN73Q, Aradu.XN8UJ,
Aradu.XNS1F, Aradu.XNV3R, Aradu.XNY3A, Aradu.XP8IA, Aradu.XQ4CL, Aradu.XQ5N2, Aradu.XR2K7, Aradu.XRA1G, Aradu.XRH0S, Aradu.XRZ72, Aradu.XS047, Aradu.XS247, Aradu.XS7EJ, Aradu.XS8SA, Aradu.XSB36, Aradu.XSU71, Aradu.XT0UC, Aradu.XT3NK, Aradu.XT4MR, Aradu.XT8CD, Aradu.XTB5Y, Aradu.XU23G, Aradu.XU5YD, Aradu.XU97Z, Aradu.XV773,
Aradu.XVQ3D, Aradu.XVT29, Aradu.XVT9N, Aradu.XW8AZ, Aradu.XWE4H, Aradu.XWR0S, Aradu.XWZ7Z, Aradu.XX1YI, Aradu.XY3GQ, Aradu.XY8KB, Aradu.XZ1ZW, Aradu.XZ249, Aradu.XZ4MH, Aradu.XZ6VE, Aradu.XZ9EU, Aradu.XZB4T, Aradu.Y017B, Aradu.Y0C9T, Aradu.Y0DC2, Aradu.Y0GMD, Aradu.Y0JX7, Aradu.Y0LYZ, Aradu.Y1399, Aradu.Y16TP, Aradu.Y1DM8,
Aradu.Y1F6Q, Aradu.Y1LT0, Aradu.Y1M46, Aradu.Y1TMX, Aradu.Y1TVJ, Aradu.Y1Z0R, Aradu.Y1Z8I, Aradu.Y28AV, Aradu.Y2IEM, Aradu.Y2MF6, Aradu.Y2RVY, Aradu.Y3314, Aradu.Y341U, Aradu.Y37EJ, Aradu.Y3CYY, Aradu.Y3EGS, Aradu.Y3HMA, Aradu.Y3I8Z, Aradu.Y3QBI, Aradu.Y3T5I, Aradu.Y3ZLE, Aradu.Y42YC, Aradu.Y44CQ, Aradu.Y4C1I, Aradu.Y4MGS,
Aradu.Y4TRH, Aradu.Y4VNZ, Aradu.Y4WXZ, Aradu.Y536X, Aradu.Y57HU, Aradu.Y5GD6, Aradu.Y5KV9, Aradu.Y5MD8, Aradu.Y5MLI, Aradu.Y5NKJ, Aradu.Y5UWL, Aradu.Y60KY, Aradu.Y6DMI, Aradu.Y6IX7, Aradu.Y6Q4H, Aradu.Y6SS8, Aradu.Y6V5V, Aradu.Y7AUY, Aradu.Y7CQS, Aradu.Y7EQR, Aradu.Y7IQR, Aradu.Y7IVD, Aradu.Y7J6S, Aradu.Y7N5R, Aradu.Y7TD6,
Aradu.Y8HJM, Aradu.Y8JER, Aradu.Y8KYC, Aradu.Y8M1J, Aradu.Y8MGE, Aradu.Y8MW5, Aradu.Y8WJI, Aradu.Y8YHS, Aradu.Y8Z02, Aradu.Y8ZI5, Aradu.Y966U, Aradu.Y9KF9, Aradu.YA6PI, Aradu.YA71G, Aradu.YA876, Aradu.YB0Z2, Aradu.YB498, Aradu.YB7BD, Aradu.YC23B, Aradu.YC61T, Aradu.YC66S, Aradu.YCF1P, Aradu.YCI2Q, Aradu.YCV5C, Aradu.YD1VK,
Aradu.YD7VI, Aradu.YE2F8, Aradu.YE35L, Aradu.YE42B, Aradu.YE5Q3, Aradu.YED6D, Aradu.YF20P, Aradu.YF31D, Aradu.YF65G, Aradu.YFE7N, Aradu.YFQ3P, Aradu.YFR7W, Aradu.YFT5A, Aradu.YG3U8, Aradu.YG73I, Aradu.YGP8E, Aradu.YH2KM, Aradu.YH5AM, Aradu.YH7MJ, Aradu.YH8NY, Aradu.YHF88, Aradu.YHS2Y, Aradu.YHW10, Aradu.YI7L8, Aradu.YI8DE,
Aradu.YI98A, Aradu.YIG8H, Aradu.YIQ80, Aradu.YIV0C, Aradu.YJ28C, Aradu.YJ3KV, Aradu.YJ46C, Aradu.YJ46E, Aradu.YJ7IT, Aradu.YJC68, Aradu.YJF2E, Aradu.YJF3B, Aradu.YK06D, Aradu.YK55H, Aradu.YKE5U, Aradu.YKL3P, Aradu.YL5TI, Aradu.YL690, Aradu.YL6AN, Aradu.YL9QE, Aradu.YLP42, Aradu.YLV00, Aradu.YM0TI, Aradu.YM4KE, Aradu.YMI4K,
Aradu.YMP6T, Aradu.YMP7N, Aradu.YMR36, Aradu.YMY3D, Aradu.YMY4W, Aradu.YN426, Aradu.YN99B, Aradu.YNC2E, Aradu.YP0LD, Aradu.YP2A1, Aradu.YP8K9, Aradu.YPM9U, Aradu.YPN1M, Aradu.YPY6M, Aradu.YQ061, Aradu.YQ2PT, Aradu.YQ4IR, Aradu.YQ9M6, Aradu.YQI4L, Aradu.YQJ21, Aradu.YR4CG, Aradu.YR5SJ, Aradu.YRR0S, Aradu.YS2CX, Aradu.YSC1Z,
Aradu.YSN3X, Aradu.YSS6Z, Aradu.YT4C2, Aradu.YT9ER, Aradu.YTF7E, Aradu.YTG6H, Aradu.YTM8J, Aradu.YU74D, Aradu.YUC18, Aradu.YUF6V, Aradu.YUV8P, Aradu.YV0F0, Aradu.YV0Y1, Aradu.YV75B, Aradu.YV7WK, Aradu.YV9QI, Aradu.YVT4Y, Aradu.YVT9V, Aradu.YW1IX, Aradu.YW4VX, Aradu.YW5TG, Aradu.YWN27, Aradu.YX4XP, Aradu.YY1QV, Aradu.YYA59,
Aradu.YYA7X, Aradu.YYB5R, Aradu.YYH92, Aradu.YYM83, Aradu.YZ4F8, Aradu.YZ683, Aradu.YZ79C, Aradu.YZ9KD, Aradu.YZE0M, Aradu.YZK9Z, Aradu.YZP0J, Aradu.YZW9J, Aradu.Z074S, Aradu.Z0A4S, Aradu.Z0E8S, Aradu.Z0FA2, Aradu.Z0GNU, Aradu.Z0H3H, Aradu.Z0LGY, Aradu.Z0MDR, Aradu.Z0S2T, Aradu.Z1026, Aradu.Z12H4, Aradu.Z1484, Aradu.Z17VX,
Aradu.Z19MI, Aradu.Z1DQ9, Aradu.Z1H9W, Aradu.Z1N61, Aradu.Z1QR7, Aradu.Z1SN2, Aradu.Z2B04, Aradu.Z2BLJ, Aradu.Z2BSL, Aradu.Z2BTR, Aradu.Z2G9T, Aradu.Z2GRQ, Aradu.Z2GV1, Aradu.Z2HCJ, Aradu.Z2J2V, Aradu.Z2L7X, Aradu.Z2LGB, Aradu.Z2PSW, Aradu.Z2Y83, Aradu.Z2ZEN, Aradu.Z330P, Aradu.Z3KHT, Aradu.Z3LBW, Aradu.Z3LCB, Aradu.Z3QBD,
Aradu.Z3V4L, Aradu.Z3YHX, Aradu.Z3YP0, Aradu.Z3Z40, Aradu.Z41UQ, Aradu.Z42GE, Aradu.Z4EVV, Aradu.Z4HJY, Aradu.Z4M7S, Aradu.Z4NMT, Aradu.Z4QII, Aradu.Z4T5A, Aradu.Z4TL3, Aradu.Z54PV, Aradu.Z57MY, Aradu.Z5A2W, Aradu.Z5B3Q, Aradu.Z5BX0, Aradu.Z5F79, Aradu.Z5FY2, Aradu.Z5U12, Aradu.Z5VI9, Aradu.Z5YB0, Aradu.Z63IU, Aradu.Z64IR,
Aradu.Z67MQ, Aradu.Z69AP, Aradu.Z6AED, Aradu.Z6FJV, Aradu.Z6FY7, Aradu.Z6RV7, Aradu.Z6UH4, Aradu.Z6X3K, Aradu.Z6XWA, Aradu.Z73VS, Aradu.Z75EP, Aradu.Z7HHC, Aradu.Z7MCS, Aradu.Z7XZ9, Aradu.Z7Y1P, Aradu.Z80R6, Aradu.Z80WZ, Aradu.Z84L6, Aradu.Z87VK, Aradu.Z8BUW, Aradu.Z8KFS, Aradu.Z8KU6, Aradu.Z8LVK, Aradu.Z8PHA, Aradu.Z8SSD,
Aradu.Z8T04, Aradu.Z8VLV, Aradu.Z97F9, Aradu.Z9E7L, Aradu.Z9F6T, Aradu.Z9GYW, Aradu.Z9K5D, Aradu.Z9MU0, Aradu.Z9NYC, Aradu.Z9SHM, Aradu.Z9Z80, Aradu.ZA11V, Aradu.ZA47A, Aradu.ZA6BZ, Aradu.ZA7E0, Aradu.ZA91W, Aradu.ZB0PL, Aradu.ZB2AT, Aradu.ZB4KW, Aradu.ZB71N, Aradu.ZBA73, Aradu.ZBI4Y, Aradu.ZBR4N, Aradu.ZDS2P, Aradu.ZE0WK,
Aradu.ZE8WS, Aradu.ZF3XL, Aradu.ZF76E, Aradu.ZF93E, Aradu.ZF9CA, Aradu.ZFF24, Aradu.ZFI3F, Aradu.ZFP7H, Aradu.ZFT0U, Aradu.ZFX80, Aradu.ZG13N, Aradu.ZG2TR, Aradu.ZG6C0, Aradu.ZG8PM, Aradu.ZH2Q5, Aradu.ZH5TG, Aradu.ZH9JR, Aradu.ZHA2L, Aradu.ZHD9S, Aradu.ZHK3S, Aradu.ZHP56, Aradu.ZI60A, Aradu.ZI7JF, Aradu.ZJ13R, Aradu.ZJ194,
Aradu.ZJ1R6, Aradu.ZJ292, Aradu.ZJ47C, Aradu.ZJ7GM, Aradu.ZJ7LY, Aradu.ZJ7WT, Aradu.ZK133, Aradu.ZK18U, Aradu.ZK5XG, Aradu.ZK8VV, Aradu.ZKR3M, Aradu.ZL3P6, Aradu.ZL56D, Aradu.ZL9WR, Aradu.ZLG57, Aradu.ZLT39, Aradu.ZM0JI, Aradu.ZM6V8, Aradu.ZM7WC, Aradu.ZM868, Aradu.ZN6CN, Aradu.ZN9Y3, Aradu.ZNS35, Aradu.ZNZ32, Aradu.ZP7JG,
Aradu.ZPG2H, Aradu.ZPX6J, Aradu.ZQ237, Aradu.ZQ3DK, Aradu.ZQ3P4, Aradu.ZQA73, Aradu.ZQT6A, Aradu.ZQY04, Aradu.ZR16S, Aradu.ZR1T8, Aradu.ZR2TS, Aradu.ZR5CT, Aradu.ZR9ZC, Aradu.ZRL0U, Aradu.ZRT82, Aradu.ZRV6N, Aradu.ZS0NF, Aradu.ZS6PI, Aradu.ZS9MF, Aradu.ZSF7K, Aradu.ZSH0C, Aradu.ZSK4Z, Aradu.ZSU54, Aradu.ZSW0S, Aradu.ZT8PK,
Aradu.ZTH8V, Aradu.ZTP4W, Aradu.ZTW7Y, Aradu.ZTY0U, Aradu.ZU307, Aradu.ZU7PU, Aradu.ZU8HW, Aradu.ZUE9T, Aradu.ZUF8Z, Aradu.ZUQ2N, Aradu.ZUW99, Aradu.ZV1K1, Aradu.ZV86W, Aradu.ZVZ4G, Aradu.ZW4ID, Aradu.ZW71E, Aradu.ZW89J, Aradu.ZW922, Aradu.ZWN25, Aradu.ZWT01, Aradu.ZX248, Aradu.ZX2ZE, Aradu.ZX312, Aradu.ZX52Y, Aradu.ZX8II,
Aradu.ZX977, Aradu.ZXE5G, Aradu.ZXQ99, Aradu.ZXR62, Aradu.ZY8Q0, Aradu.ZYE2B, Aradu.ZYN05, Aradu.ZYU9N, Aradu.ZZ9EE, Aradu.ZZD53, Aradu.ZZJ9G, Aradu.ZZU4A
